EMBL GEMs Clostridium grantii DSM 8605: PHAs Metabolism
Organism: Clostridium grantii DSM 8605
4 reactions and 1 gene.
The model file names no subsystems; reactions are grouped by the subsystem or pathway that their identifiers have in BiGG, VMH, KEGG or MetaCyc, so a group may be only a fragment of its pathway.

- (R)-3-Hydroxytetradecanoyl-[acyl-carrier protein] + CoA ⇌ Acyl carrier protein + (R)-3-hydroxytetradecanoyl-coa in the cytosol. 3 Hydroxyacyl ACPCoA Transacylase, no gene assigned.
- (R)-3-Hydroxyoctanoyl-[acyl-carrier protein] + CoA ⇌ Acyl carrier protein + (R)-Hydroxyoctanoyl-CoA in the cytosol. 3 Hydroxyacyl ACPCoA Transacylase, no gene assigned.
- 3-Oxooctanoyl-CoA + H+ + NADPH ⇌ NADP+ + (R)-Hydroxyoctanoyl-CoA in the cytosol. 3R  3 Hydroxyacyl CoANADP oxidoreductase (EC 1.1.1.36), encoded by WP_073338235.1.
- 3-Oxotetradecanoyl-CoA + H+ + NADPH ⇌ NADP+ + (R)-3-hydroxytetradecanoyl-coa in the cytosol. 3R  3 Hydroxyacyl CoANADP oxidoreductase (EC 1.1.1.36), encoded by WP_073338235.1.